UDP-D-galacturonate biosynthesis in Carica papaya

Organism: Carica papaya. PlantSEED functional roles with their genes and reactions; genes were assigned by protein similarity to curated Arabidopsis enzymes.

Galacturonokinase (EC 2.7.1.44)
  genes: evm.model.supercontig_115.46
  ATP + D-Galacturonate <=> ADP + H+ + D-Galacturonate 1-phosphate
UDP-sugar pyrophosphorylase (EC 2.7.7.64)
  genes: evm.model.supercontig_64.151, evm.model.supercontig_30.136
  UTP + H+ + beta-L-Arabinose 1-phosphate <=> PPi + UDP-L-ARABINOSE
  PPi + UDPgalacturonate <=> UTP + H+ + D-Galacturonate 1-phosphate
  UTP + H+ + 1-Phospho-alpha-D-glucuronate <=> PPi + UDPglucuronate
UDP-glucuronate 4-epimerase (EC 5.1.3.6)
  genes: evm.model.supercontig_157.50, evm.model.supercontig_127.53, evm.model.supercontig_18.107, evm.model.supercontig_29.97
  UDPglucuronate <=> UDPgalacturonate

Class: Carbohydrates

MetaCyc pathways covered: UDP-α-D-galacturonate biosynthesis II (from D-galacturonate); UDP-α-D-galacturonate biosynthesis I (from UDP-D-glucuronate)